Organism: Actinidia chinensis
Source: MapMan bin assignment (PLAZA 5.0)

Dehydrogenase (3):
Actinidia17623, Actinidia18108, Actinidia36293

Delta-1-pyrroline-5-carboxylate dehydrogenase (2):
Actinidia04916, Actinidia37649

MapMan bin: Amino acid metabolism > degradation > proline
Identifier: 4.2.3
Parent bin: Amino acid metabolism > degradation
Child terms with annotated genes: Amino acid metabolism > degradation > proline > proline dehydrogenase (3); Amino acid metabolism > degradation > proline > delta-1-pyrroline-5-carboxylate dehydrogenase (2)
